unsaturated, even numbered fatty acid β-oxidation

Organism: Helianthus annuus
Source: SunflowerCyc enzyme list, placed on PMN pathways by enzyme name (computationally predicted pathway/genome database)

Reactions in order:
1. a 2,3,4-saturated (3R)-3-hydroxyacyl-CoA <=> a 2,3,4-saturated (3S)-3-hydroxyacyl-CoA (EC 5.1.2.3; OHBUTYRYL-COA-EPIM-RXN)
   enzyme: 3-hydroxybutyryl-CoA epimerase, encoded by HanXRQChr10g0318651, HanXRQChr16g0508981, HanXRQChr07g0204021, HanXRQChr09g0262831, HanXRQChr13g0418991, HanXRQChr13g0387281, HanXRQChr13g0420031, HanXRQChr13g0419031, HanXRQChr12g0355031, HanXRQChr14g0426961, HanXRQChr17g0557371, HanXRQChr06g0184171, HanXRQChr03g0089421, HanXRQChr03g0089451, HanXRQChr03g0061501, HanXRQChr11g0346111
2. a 2,3,4-saturated (3R)-3-hydroxyacyl-CoA => a (2E)-2-enoyl-CoA + H2O (EC 4.2.1.119; RXN-7699)
   enzyme: D-specific enoyl-CoA hydratase, encoded by HanXRQChr14g0439621, HanXRQChr14g0429001, HanXRQChr01g0019131
3. a (2E,4Z)-2,4-dienoyl-CoA + NADPH + H+ => a (3E)-3-enoyl-CoA + NADP+ (EC 1.3.1.124; RXN-7835)
   enzyme: 2,4-dienoyl-CoA reductase, encoded by HanXRQChr12g0381551, HanXRQChr03g0078191, HanXRQChr03g0078181
4. a (3E)-3-enoyl-CoA <=> a (2E)-2-enoyl-CoA (EC 5.3.3.8; RXN-7836)
   enzyme: enoyl-CoA isomerase, encoded by HanXRQChr10g0318651, HanXRQChr16g0508981, HanXRQChr07g0204021, HanXRQChr04g0119581, HanXRQChr09g0262831, HanXRQChr13g0418991, HanXRQChr13g0387281, HanXRQChr13g0420031, HanXRQChr13g0419031, HanXRQChr12g0355031, HanXRQChr14g0458271, HanXRQChr14g0426961, HanXRQChr17g0557371, HanXRQChr06g0184171, HanXRQChr03g0089421, HanXRQChr03g0089451, HanXRQChr03g0092231, HanXRQChr03g0061501, HanXRQChr11g0346111
5. a (2E)-2-enoyl-CoA + H2O <=> a 2,3,4-saturated (3S)-3-hydroxyacyl-CoA (EC 4.2.1.17; ENOYL-COA-HYDRAT-RXN)
   enzyme: enoyl-CoA hydratase, encoded by HanXRQChr10g0308591, HanXRQChr10g0318651, HanXRQChr16g0508981, HanXRQChr07g0204021, HanXRQChr09g0262831, HanXRQChr13g0418991, HanXRQChr13g0387281, HanXRQChr13g0420031, HanXRQChr13g0419031, HanXRQChr12g0355031, HanXRQChr14g0426961, HanXRQChr01g0017631, HanXRQChr17g0567711, HanXRQChr17g0557371, HanXRQChr06g0184171, HanXRQChr03g0089421, HanXRQChr03g0089451, HanXRQChr03g0061501, HanXRQChr03g0069041, HanXRQChr11g0346111, HanXRQChr10g0308341, HanXRQChr10g0308301
   follows step 2

Genes (31): HanXRQChr10g0318651, HanXRQChr16g0508981, HanXRQChr07g0204021, HanXRQChr09g0262831, HanXRQChr13g0418991, HanXRQChr13g0387281, HanXRQChr13g0420031, HanXRQChr13g0419031, HanXRQChr12g0355031, HanXRQChr14g0426961, HanXRQChr17g0557371, HanXRQChr06g0184171, HanXRQChr03g0089421, HanXRQChr03g0089451, HanXRQChr03g0061501, HanXRQChr11g0346111, HanXRQChr14g0439621, HanXRQChr14g0429001, HanXRQChr01g0019131, HanXRQChr12g0381551, HanXRQChr03g0078191, HanXRQChr03g0078181, HanXRQChr04g0119581, HanXRQChr14g0458271, HanXRQChr03g0092231, HanXRQChr10g0308591, HanXRQChr01g0017631, HanXRQChr17g0567711, HanXRQChr03g0069041, HanXRQChr10g0308341, HanXRQChr10g0308301

Identifier: PWY-5138
Synonyms: fatty acid β-oxidation IV (unsaturated, even number)
Pathway class: Fatty Acid Degradation
Evidence in the reference record: computational

Summary (from the reference record of this pathway):
Some of the most prevalent fatty acids in lipid storage tissues, such as linoleate and α-linolenate, contain cis-double bonds on even-numbered carbons. When such fatty acids are processed by the first enzyme of the core β-oxidation pathway, short-chain acyl-CoA oxidase (see fatty acid β-oxidation II (peroxisome)), they are converted into a (2E,4Z)-2,4-dienoyl-CoA. This intermediate cannot proceed directly through the core β-oxidation pathway, and must be processed via either of two alternative routes. In the first route a (2E,4Z)-2,4-dienoyl-CoA enters the so called reductase/isomerase pathway, which involves the enzymes 2,4-dienoyl-CoA reductase and delta-3, delta2-enoyl-CoA isomerase. In this route the dienoyl-CoA is converted to a (2E)-2-enoyl-CoA, which can be processed further by the core β-oxidation pathway. Alternatively, a (2E,4Z)-2,4-dienoyl-CoA can be converted to a (2Z)-2-enoyl-CoA through one more cycle of core beta-oxidation pathway. A cis-2-enoyl-CoA cannot be completely degraded via the core β-oxidation pathway since its hydratation yields a 2,3,4-saturated (3R)-3-hydroxyacyl-CoA which is not a substrate for ENZRXN-12592. Thus, the D-3-hydroxyacyl-CoA enters the so called epimerase pathway that involves converting a 2,3,4-saturated (3R)-3-hydroxyacyl-CoA to a 2,3,4-saturated (3S)-3-hydroxyacyl-CoA by ENZRXN-12606. Alternatively, this conversion can be performed by two stereo-specific enoyl-CoA hydratases. The L-3-hydroxyacyl-CoA then returns to the core β-oxidation pathway for complete degradation. The ENZRXN-12609 and ENZRXN-12606 activities, together with two enzyme activities also found in the core β-oxidation pathway, namely ENZRXN-12601 (2-enoyl-CoA hydratase I) and ENZRXN-12592, are attributed to a single multifunctional protein (MFP). Studies in Cucumis sativus cotyledon suggested the epimerase pathway is much more effective than the reductase/isomerase pathway [PMID 1879422], whereas studies in Arabidopsis thaliana indicated that both pathways have a similar contribution [PMID 11080293].
